# Multi-process regulation > phosphatidylinositol and inositol phosphate system > phosphatidylinositol 3,5-bisphosphate signalling > phosphoinositide signalling effector (PCaP)

Organism: Oryza sativa Japonica Group
Source: MapMan bin assignment (MapMan store resource 541)

Genes assigned to this bin (2):
- LOC4324284 (salt stress root protein RS1-like)
- LOC4329036 (salt stress root protein RS1)

Identifier: 27.6.3.4
Parent bin: Multi-process regulation > phosphatidylinositol and inositol phosphate system > phosphatidylinositol 3,5-bisphosphate signalling
